Pyridoxal 5'-phosphate biosynthesis in Leucosporidium creatinivorum

Class: Cofactor biosynthesis. Proteins placed by automatic annotation (unreviewed entries).

Member: pyridoxal 5'-phosphate synthase (glutamine hydrolyzing) (EC 4.3.3.6). Genes: BCR35DRAFT_296421 (A0A1Y2D8E1), BCR35DRAFT_296446 (A0A1Y2D8U5)
  aldehydo-D-ribose 5-phosphate + D-glyceraldehyde 3-phosphate + L-glutamine = pyridoxal 5'-phosphate + L-glutamate + phosphate + 3 H2O + H(+) [RHEA:31507]
